Gluconeogenesis in Citricoccus muralis

Class: Carbohydrate biosynthesis. Proteins placed by automatic annotation (unreviewed entries).

Member: phosphoenolpyruvate carboxykinase (GTP) (EC 4.1.1.32). Genes: pckG (C8E99_2952, A0A3D9LF63)
  oxaloacetate + GTP = phosphoenolpyruvate + GDP + CO2 [RHEA:10388]
Member: fructose-bisphosphatase (EC 3.1.3.11). Genes: C8E99_0112 (A0A3D9L7P9)
  beta-D-fructose 1,6-bisphosphate + H2O = beta-D-fructose 6-phosphate + phosphate [RHEA:11064]
Member: pyruvate, water dikinase (EC 2.7.9.2). Genes: C8E99_2842 (A0A3D9LH68)
  pyruvate + ATP + H2O = phosphoenolpyruvate + AMP + phosphate + 2 H(+) [RHEA:11364]
Member: triose-phosphate isomerase (EC 5.3.1.1). Genes: tpiA (C8E99_0844, A0A3D9LBJ4)
  D-glyceraldehyde 3-phosphate = dihydroxyacetone phosphate [RHEA:18585]
